Organism: Sandaracinomonas limnophila. Proteins placed by automatic annotation (unreviewed entries).

Member: 3-hydroxyacyl-CoA dehydrogenase (EC 1.1.1.35). Genes: EOJ36_03620 (A0A437PTF1)
  a (3S)-3-hydroxyacyl-CoA + NAD(+) = a 3-oxoacyl-CoA + NADH + H(+) [RHEA:22432]

Pathway: fatty acid beta-oxidation (lipid metabolism) in Sandaracinomonas limnophila.
